Urate degradation in Yamadazyma tenuis ATCC 10573

Class: Purine metabolism. Proteins placed by automatic annotation (unreviewed entries).

Sub-pathway: (S)-allantoin from urate
Step 1 of 3: factor independent urate hydroxylase (EC 1.7.3.3). Genes: CANTEDRAFT_116017 (G3BF23)
  urate + O2 + H2O = 5-hydroxyisourate + H2O2 [RHEA:21368]
